A KEGG organism pathway
Organism: Blattabacterium cuenoti (Prokaryotes > Bacteria > Bacteroidota > Blattabacterium)
Genes are placed on KEGG's reference pathway by orthology. The organism may not use every step.

Genes:
icd (BPAA_365): isocitrate dehydrogenase (NADP+) [K00031; EC 1.1.1.42]
sodA (BPAA_351): superoxide dismutase (Mn/Fe) [K04564; EC 1.15.1.1]

Name of this pathway: Peroxisome - Blattabacterium cuenoti
KEGG pathway blp04146
Class: Cellular Processes > Transport and catabolism

Peroxisomes are essential organelles that play a key role in redox signalling and lipid homeostasis. They contribute to many crucial metabolic processes such as fatty acid oxidation, biosynthesis of ether lipids and free radical detoxification. The biogenesis of peroxisomes starts with the early peroxins PEX3, PEX16 and PEX19 and proceeds via several steps. The import of membrane proteins into peroxisomes needs PEX19 for recognition, targeting and insertion via docking at PEX3. Matrix proteins in the cytosol are recognized by peroxisomal targeting signals (PTS) and transported to the docking complex at the peroxisomal membrane. Peroxisomes' deficiencies lead to severe and often fatal inherited peroxisomal disorders (PD). PDs are usually classified in two groups. The first group is disorders of peroxisome biogenesis which include Zellweger syndrome, and the second group is single peroxisomal enzyme deficiencies.
